Propanoate metabolism in Heterocephalus glaber
Subsystem of 10181 (GEMsforTrophicLevels), a genome-scale metabolic model of Heterocephalus glaber. It holds 23 reactions and 48 genes.

reaction | equation | compartment | EC | gene rule | PMID
HMR_0153 | ATP + CoA + propanoate => AMP + PPi + propanoyl-CoA | cytosol | 6.2.1.17, 6.2.1.1, 3.1.2.2 | Acss1 or Acss3 or Acss2 | 11013297, 10843999, 11150295, 1924964, 2009071, 7341659
HMR_4331 | AMP + H+ + propanoyl-CoA <=> CoA + propinol adenylate | cytosol | 6.2.1.17, 6.2.1.1 | Acss1 or Acss3 or Acss2 | 10843999, 1924964, 2009071, 2884217, 7341659
HMR_8078 | H2O + OAA + propanoyl-CoA => 2-methylcitrate + CoA + H+ | cytosol | - | - | -
HMR_3800 | 2-oxobutyrate + CoA + NAD+ => CO2 + NADH + propanoyl-CoA | mitochondria | 1.2.7.2 | (Dld or ENSHGLG00000009802) and Bckdhb and Dbt and Bckdha | 2649080, 283398, 3718468, 9381974
HMR_3212 | FAD + propanoyl-CoA => acrylyl-CoA + FADH2 | mitochondria | 1.3.99.3 | ENSHGLG00000001428 or ENSHGLG00000003555 or Acadm or Acad11 or Acads or Acad10 or Acad9 or ENSHGLG00000015192 or Acadsb or LOC101720553 | -
HMR_3797 | AMP + PPi + propanoyl-CoA <=> ATP + CoA + propanoate | mitochondria | 6.2.1.17 | Acss1 or Acss3 or Acss2 | 10843999, 11150295, 1924964, 2009071, 7341659
HMR_4460 | ATP + H+ + propanoate <=> PPi + propinol adenylate | mitochondria | 6.2.1.1, 6.2.1.17 | Acss1 or Acss3 or Acss2 | 10843999, 1924964, 2009071, 2884217, 7341659
Formation of 2-Methyl-3-Oxo-Valeryl Coa | 2 propanoyl-CoA <=> CoA + 2-Methyl-3-Oxo-Valeryl Coenzyme A | mitochondria | 2.3.1.9 | Acat1 or ENSHGLG00000009030 | -
Formation of 2-Methyl-3-Oxo-Valerate | H2O + 2-Methyl-3-Oxo-Valeryl Coenzyme A => CoA + H+ + 2-Methyl-3-Oxo-Valerate | mitochondria | - | - | -
HMR_4105 | H+ + malonyl-CoA => acetyl-CoA + CO2 | cytosol | 4.1.1.9 | Mlycd | 101148, 10455107, 15003260, 4180063, 4731972, 5578610, 9869665
HMR_4106 | H+ + malonyl-CoA => acetyl-CoA + CO2 | mitochondria | 4.1.1.9 | Mlycd | 101148, 10455107, 15003260, 4180063, 4731972, 5578610, 9869665
HMR_4107 | H+ + malonyl-CoA => acetyl-CoA + CO2 | peroxisome | 4.1.1.9 | Mlycd | 101148, 10455107, 15003260, 4180063, 4731972, 5578610, 9869665
HMR_4459 | ATP + H+ + propanoate => PPi + propinol adenylate | cytosol | 6.2.1.1, 6.2.1.17 | Acss1 or Acss3 or Acss2 | 10843999, 1924964, 2009071, 2884217, 7341659
HMR_4464 | acetoacetate + H+ => acetone + CO2 | mitochondria | 4.1.1.4 | - | 4076528, 4624981, 963888
HMR_4741 | 3-hydroxypropionyl-CoA + H2O => CoA + H+ + hydracrylate | mitochondria | 3.1.2.4 | Hibch | 10989434, 8188708, 8824301
HMR_4497 | hydracrylate + NAD+ => 3-oxopropanoate + H+ + NADH | mitochondria | 1.1.1.59 | Dhcr24 | 13672942
HMR_4282 | 3-oxopropanoate + CoA + NAD+ => acetyl-CoA + CO2 + NADH | mitochondria | 1.2.1.18, 1.2.1.27 | Aldh6a1 | 10989432, 1527093, 2768248, 4285894
3-Oxopropionyl Coenzyme A:NAD+ Oxidoreductase | 2 H+ + malonyl-CoA + NADPH <=> H2O + NADP+ + 3-oxopropionyl-CoA | mitochondria | - | - | -
HMR 9804 | 3-hydroxypropionyl-CoA + NADP+ <=> H+ + NADPH + 3-oxopropionyl-CoA | mitochondria | 1.1.1.- | LOC101717353 or Bdh2 or Sdr16c5 or ENSHGLG00000004777 or Mdh1b or ENSHGLG00000005855 or Htatip2 or Ctbp1 or LOC101705915 or Hsd17b11 or LOC101706493 or Hsd3b7 or Sdr42e1 or Sdr42e2 or Rdh13 or Hsd11b2 or Rdh14 or Wwox or Rdh10 or Cbr4 or Sdr9c7 or ENSHGLG00000016535 or Rdh12 or Hsd17b8 | -
3-Hydroxypropionate Dehydrogenase | NAD+ + hydracrylate <=> H+ + NADH + 3-oxopropanoate | cytosol | 1.1.1.59 | - | 4507604
Acetate Coenzyme A Ligase (ADP-Forming) | ATP + CoA + propanoate => ADP + Pi + propanoyl-CoA | cytosol | 6.2.1.13 | Acss2 | 10843999
2-Methylisocitrate Dehydratase | H2O + (Z)-But-2-Ene-1,2,3-Tricarboxylate <=> (2S,3R)-3-Hydroxybutane-1,2,3-Tricarboxylate | cytosol | 4.2.1.99 | - | 7675781, 856801
Formation of 2-Methyl-3-Hydroxy-Valerate | H+ + NADH + 2-Methyl-3-Oxo-Valerate <=> NAD+ + 2-Methyl-3-Hydroxy-Valerate | cytosol | - | - | -